MapMan bin: RNA processing > organelle machinery > plastidial mRNA stabilisation > ribonucleoprotein (CP31)
Species: Arabidopsis thaliana
Database: MapMan bin assignment (PLAZA 5.0)
Identifier: 16.11.2.2
Parent bin: RNA processing > organelle machinery > plastidial mRNA stabilisation

Genes assigned to this bin (2):
- CP31B (chloroplast RNA-binding protein 31B)
- RBP31 (31-kDa RNA binding protein)
